L-lysine biosynthesis via AAA pathway in Paracoccus yeei

Class: Amino-acid biosynthesis. Proteins placed by automatic annotation (unreviewed entries).

Sub-pathway: L-lysine from L-alpha-aminoadipate (fungal route)
Step 3 of 3: saccharopine dehydrogenase (NAD(+), L-lysine-forming) (EC 1.5.1.7). Genes: A6J80_08360 (A0A1V0GRD1)
  L-saccharopine + NAD(+) + H2O = L-lysine + 2-oxoglutarate + NADH + H(+) [RHEA:12440]
